Organism: Mus musculus (translated from human by orthology)

Regulation collected from pathway and interaction resources:
Ccne2 (G1/S-specific cyclin-E2) acts on [this gene product] [ACSN, HPRD, Lit-BM-17, SPIKE; PMID 15279786, 17102137, 17116885, 17296725, 17303408, 17582221, 17660363, 18590585, 19793801, 7575488, 15232106, 17145710]
Dbf4 (Protein DBF4 homolog A) acts on [this gene product] [ACSN, HPRD; PMID 15279786, 17018296, 17102137, 17116885, 17296725, 17303408, 17582221, 17660363, 18590585, 19793801, 7575488, 12441400]
Atm (Serine-protein kinase ATM) acts on [this gene product] [SPIKE; PMID 17525332]
Cdk4 (Cyclin-dependent kinase 4) acts on [this gene product] [HPRD, PhosphoPoint; PMID 15232106]
Ar (Androgen receptor) regulates transcription of [this gene product] [HTRIdb; PMID 20610535]
Binding partners, no direction known: Cdc45 [HPRD, Lit-BM-17, SPIKE; PMID 15232106]; Cdc6 [HPRD, Lit-BM-17, SPIKE, Wang; PMID 15232106, 17145710]; Mcm10 [HPRD, Lit-BM-17, SPIKE; PMID 15232106, 17145710]; Mcm5 [HPRD, SPIKE, Wang; PMID 15232106, 17145710]; Mcm7 [HPRD, Lit-BM-17, SPIKE, Wang; PMID 12614612, 15232106, 17145710]; Orc1 [HINT, HPRD, IntAct, Lit-BM-17, SPIKE, Wang; PMID 16549788, 17716973, 22398447, 15232106, 26496610, 17145710]; Orc2 [HINT, HPRD, IntAct, Wang; PMID 10402192, 11323433, 11395502, 16549788, 17716973, 28112645, 32808929, 33298899]; [this gene product] [HINT, HPRD; PMID 28112645, 15232106]; Orc4 [HINT, HPRD, Lit-BM-17, SPIKE, Wang; PMID 11323433, 17716973, 28112645, 32808929, 33298899, 11395502, 15232106, 10402192, 15910003, 17145710]; Orc5 [HINT, HPRD, Lit-BM-17, SPIKE, Wang; PMID 11323433, 11395502, 17716973, 28112645, 32808929, 33298899, 15232106, 10402192, 17145710]; Orc6 [HINT, HPRD, IntAct, Lit-BM-17, SPIKE, Wang; PMID 11323433, 17716973, 15232106, 12614612, 15910003, 17145710]

Target: Orc3
Identifier: Q9JK30
Protein name: Origin recognition complex subunit 3